Organism: Heterocephalus glaber
Source: Rat Genome Database Pathway Ontology annotations
Evidence codes: ISO sequence orthology

Genes annotated directly: ISO from SMPDB (4):
- Cda (cytidine deaminase)
- Slc28a1 (solute carrier family 28 member 1)
- Tymp (thymidine phosphorylase)
- Tyms (thymidylate synthetase)

Pathway: capecitabine pharmacodynamics pathway
The pathway of capecitabine-target interaction and of the biochemical or physiological responses to drug. Capecitabine  is used in the treatment of numerous cancers. Genetic variations can cause differences in the response of the organism to the drug.
Identifier: PW:0002133
Parent terms: is a capecitabine drug pathway
